Organism: Qipengyuania oceanensis. Proteins placed by automatic annotation (unreviewed entries).

Sub-pathway: FAD from FMN
Step 1 of 1: FAD synthase (EC 2.7.7.2); riboflavin kinase (EC 2.7.1.26). Genes: GRI48_09030 (A0A844YHG0)
  FMN + ATP + H(+) = FAD + diphosphate [RHEA:17237]
  riboflavin + ATP = FMN + ADP + H(+) [RHEA:14357]

Pathway: FAD biosynthesis (cofactor biosynthesis) in Qipengyuania oceanensis.
